Organism: Paenibacillus validus. Proteins placed by automatic annotation (unreviewed entries).

Sub-pathway: menaquinol from 1,4-dihydroxy-2-naphthoate
Step 2 of 2: demethylmenaquinone methyltransferase (EC 2.1.1.163). Genes: menG (GNP93_13675, A0A7X2ZBE3)
  a 2-demethylmenaquinol + S-adenosyl-L-methionine = a menaquinol + S-adenosyl-L-homocysteine + H(+) [RHEA:42640]

Not placed at a step:
Member: futalosine hydrolase (EC 3.2.2.26). Genes: mqnB (GNP93_14355, A0A7X2ZBL7)
  futalosine + H2O = dehypoxanthine futalosine + hypoxanthine [RHEA:25904]
Member: 1,4-dihydroxy-2-naphthoyl-CoA synthase (EC 4.1.3.36). Genes: menB (GNP93_18965, A0A7X2ZD51)
  2-succinylbenzoyl-CoA + H(+) = 1,4-dihydroxy-2-naphthoyl-CoA + H2O [RHEA:26562]
Member: aminodeoxyfutalosine synthase (EC 2.5.1.120). Genes: mqnE (GNP93_10365, A0A7X2Z9Z5)
  3-[(1-carboxyvinyl)-oxy]benzoate + S-adenosyl-L-methionine + H2O = 6-amino-6-deoxyfutalosine + hydrogencarbonate + L-methionine + H(+) [RHEA:33075]
Member: cyclic dehypoxanthinyl futalosine synthase (EC 1.21.98.1). Genes: mqnC (GNP93_09190, A0A7X2ZAV9)
  dehypoxanthine futalosine + S-adenosyl-L-methionine = cyclic dehypoxanthinylfutalosinate + 5'-deoxyadenosine + L-methionine + H(+) [RHEA:33083]
Member: 5,8-dihydroxy-2-naphthoate synthase (EC 4.1.99.29). Genes: mqnD (GNP93_14350, A0A7X2ZD00)
  cyclic dehypoxanthinylfutalosinate = 1,4-dihydroxy-6-naphthoate + dihydroxyacetone [RHEA:33087]
Member: chorismate dehydratase (EC 4.2.1.151). Genes: mqnA (GNP93_13690, A0A7X3CU52)
  chorismate = 3-[(1-carboxyvinyl)-oxy]benzoate + H2O [RHEA:40051]

Pathway: menaquinone biosynthesis (quinol/quinone metabolism) in Paenibacillus validus.
